A KEGG organism pathway
Organism: Pyrococcus furiosus DSM 3638 (Prokaryotes > Archaea > Methanobacteriota > Pyrococcus)
The steps and any description are KEGG's general ones. This genome's genes are matched to them by orthology.

[Reactions]
L-Tyrosine => L-Tyrosyl-tRNA(Tyr). ATP + L-Tyrosine + tRNA(Tyr) <=> AMP + Diphosphate + L-Tyrosyl-tRNA(Tyr) (R02918, EC 6.1.1.1). Catalysed by tyrosyl-tRNA synthetase: PF0862.
L-Alanine => L-Alanyl-tRNA. ATP + L-Alanine + tRNA(Ala) <=> AMP + Diphosphate + L-Alanyl-tRNA (R03038, EC 6.1.1.7). Catalysed by alanyl-tRNA synthetase: PF0086, PF0185, PF0270, PF0428.
L-Arginine => L-Arginyl-tRNA(Arg). ATP + L-Arginine + tRNA(Arg) <=> AMP + Diphosphate + L-Arginyl-tRNA(Arg) (R03646, EC 6.1.1.19). Catalysed by arginyl-tRNA synthetase: PF1380.
L-Asparagine => L-Asparaginyl-tRNA(Asn). ATP + L-Asparagine + tRNA(Asn) <=> AMP + Diphosphate + L-Asparaginyl-tRNA(Asn) (R03648, EC 6.1.1.22). Catalysed by asparaginyl-tRNA synthetase: PF0155, PF1951.
L-Cysteine => L-Cysteinyl-tRNA(Cys). ATP + L-Cysteine + tRNA(Cys) <=> AMP + Diphosphate + L-Cysteinyl-tRNA(Cys) (R03650, EC 6.1.1.16). Catalysed by cysteinyl-tRNA synthetase: PF1024.
Glutaminyl-tRNA => L-Glutamyl-tRNA(Gln). Glutaminyl-tRNA + L-Glutamate + Orthophosphate + ADP <=> L-Glutamyl-tRNA(Gln) + L-Glutamine + ATP + H2O (R03905, EC 6.3.5.7). Catalysed by glutamyl-tRNA(Gln) amidotransferase subunit E: PF1462; glutamyl-tRNA(Gln) amidotransferase subunit D: PF1461.
Glycine => Glycyl-tRNA(Gly). ATP + Glycine + tRNA(Gly) <=> AMP + Diphosphate + Glycyl-tRNA(Gly) (R03654, EC 6.1.1.14). Catalysed by glycyl-tRNA synthetase: PF1627.
L-Histidine => L-Histidyl-tRNA(His). ATP + L-Histidine + tRNA(His) <=> AMP + Diphosphate + L-Histidyl-tRNA(His) (R03655, EC 6.1.1.21). Catalysed by histidyl-tRNA synthetase: PF0264.
L-Isoleucine => L-Isoleucyl-tRNA(Ile). ATP + L-Isoleucine + tRNA(Ile) <=> AMP + Diphosphate + L-Isoleucyl-tRNA(Ile) (R03656, EC 6.1.1.5). Catalysed by isoleucyl-tRNA synthetase: PF1096.
L-Leucine => L-Leucyl-tRNA. ATP + L-Leucine + tRNA(Leu) <=> AMP + Diphosphate + L-Leucyl-tRNA (R03657, EC 6.1.1.4). Catalysed by leucyl-tRNA synthetase: PF0890.
L-Lysine => L-Lysyl-tRNA. ATP + L-Lysine + tRNA(Lys) <=> AMP + Diphosphate + L-Lysyl-tRNA (R03658, EC 6.1.1.6). Catalysed by lysyl-tRNA synthetase, class I: PF0135.
L-Methionine => L-Methionyl-tRNA. ATP + L-Methionine + tRNA(Met) <=> AMP + Diphosphate + L-Methionyl-tRNA (R03659, EC 6.1.1.10). Catalysed by methionyl-tRNA synthetase: PF1030.
L-Phenylalanine => L-Phenylalanyl-tRNA(Phe). ATP + L-Phenylalanine + tRNA(Phe) <=> AMP + Diphosphate + L-Phenylalanyl-tRNA(Phe) (R03660, EC 6.1.1.20). Catalysed by phenylalanyl-tRNA synthetase alpha chain: PF0989; phenylalanyl-tRNA synthetase beta chain: PF0990.
L-Proline => L-Prolyl-tRNA(Pro). ATP + L-Proline + tRNA(Pro) <=> AMP + Diphosphate + L-Prolyl-tRNA(Pro) (R03661, EC 6.1.1.15). Catalysed by prolyl-tRNA synthetase: PF1293.
L-Serine => L-Seryl-tRNA(Ser). ATP + L-Serine + tRNA(Ser) <=> AMP + Diphosphate + L-Seryl-tRNA(Ser) (R03662, EC 6.1.1.11). Catalysed by seryl-tRNA synthetase: PF1204.
L-Threonine => L-Threonyl-tRNA(Thr). ATP + L-Threonine + tRNA(Thr) <=> AMP + Diphosphate + L-Threonyl-tRNA(Thr) (R03663, EC 6.1.1.3). Catalysed by threonyl-tRNA synthetase: PF1351.
L-Tryptophan => L-Tryptophanyl-tRNA(Trp). ATP + L-Tryptophan + tRNA(Trp) <=> AMP + Diphosphate + L-Tryptophanyl-tRNA(Trp) (R03664, EC 6.1.1.2). Catalysed by tryptophanyl-tRNA synthetase: PF0241.
L-Valine => L-Valyl-tRNA(Val). ATP + L-Valine + tRNA(Val) <=> AMP + Diphosphate + L-Valyl-tRNA(Val) (R03665, EC 6.1.1.9). Catalysed by valyl-tRNA synthetase: PF0290.
L-Aspartate => L-Aspartyl-tRNA(Asp). tRNA(Asp) + L-Aspartate + ATP <=> L-Aspartyl-tRNA(Asp) + Diphosphate + AMP (R05577, EC 6.1.1.12). Catalysed by aspartyl-tRNA synthetase: PF0869.
L-Glutamate => L-Glutamyl-tRNA(Glu). tRNA(Glu) + L-Glutamate + ATP <=> L-Glutamyl-tRNA(Glu) + Diphosphate + AMP (R05578, EC 6.1.1.17). Catalysed by glutamyl-tRNA synthetase: PF1753.
L-Serine => L-Seryl-tRNA(Sec). ATP + L-Serine + tRNA(Sec) <=> AMP + Diphosphate + L-Seryl-tRNA(Sec) (R08218, EC 6.1.1.11). Catalysed by seryl-tRNA synthetase: PF1204.

[Other genes on the map]
PF_t003: tRNA-Ala [K14218]
PF_t018: tRNA-Ala [K14218]
PF_t020: tRNA-Ala [K14218]
PF_t004: tRNA-Arg [K14219]
PF_t009: tRNA-Arg [K14219]
PF_t013: tRNA-Arg [K14219]
PF_t017: tRNA-Arg [K14219]
PF_t045: tRNA-Arg [K14219]
PF_t027: tRNA-Asn [K14220]
PF_t041: tRNA-Asp [K14221]
PF_t031: tRNA-Cys [K14222]
PF_t008: tRNA-Gln [K14223]
PF_t011: tRNA-Gln [K14223]
PF_t006: tRNA-Glu [K14224]
PF_t015: tRNA-Glu [K14224]
PF_t001: tRNA-Gly [K14225]
PF_t010: tRNA-Gly [K14225]
PF_t024: tRNA-Gly [K14225]
PF_t046: tRNA-His [K14226]
PF_t016: tRNA-Ile [K14227]
PF_t007: tRNA-Leu [K14228]
PF_t019: tRNA-Leu [K14228]
PF_t025: tRNA-Leu [K14228]
PF_t034: tRNA-Leu [K14228]
PF_t039: tRNA-Leu [K14228]
PF_t012: tRNA-Lys [K14229]
PF_t030: tRNA-Lys [K14229]
PF_t005: tRNA-Met [K14230]
PF_t026: tRNA-Met [K14230]
PF_t029: tRNA-Met [K14230]
PF_t002: tRNA-Phe [K14231]
PF_t036: tRNA-Pro [K14232]
PF_t038: tRNA-Pro [K14232]
PF_t044: tRNA-Pro [K14232]
PF_t014: tRNA-Ser [K14233]
PF_t028: tRNA-Ser [K14233]
PF_t032: tRNA-Ser [K14233]
PF_t040: tRNA-Ser [K14233]
PF_t033: tRNA-Thr [K14234]
PF_t035: tRNA-Thr [K14234]
PF_t037: tRNA-Thr [K14234]
PF_t022: tRNA-Trp [K14235]
PF_t023: tRNA-Tyr [K14236]
PF_t021: tRNA-Val [K14237]
PF_t042: tRNA-Val [K14237]
PF_t043: tRNA-Val [K14237]

[Compounds on the reference map, across all species]
L-Glutamate; Glycine; L-Alanine; L-Lysine; L-Aspartate; L-Arginine; L-Glutamine; L-Serine; L-Methionine; L-Tryptophan; L-Phenylalanine; L-Tyrosine; L-Cysteine; Tetrahydrofolate; L-Leucine; L-Histidine; L-Proline; L-Asparagine; L-Valine; L-Threonine; 10-Formyltetrahydrofolate; L-Isoleucine; L-Alanyl-tRNA; O-Phospho-L-serine; L-Lysyl-tRNA; L-Leucyl-tRNA; L-Arginyl-tRNA(Arg); Glutaminyl-tRNA; Glycyl-tRNA(Gly); L-Methionyl-tRNA; L-Seryl-tRNA(Ser); L-Valyl-tRNA(Val); L-Prolyl-tRNA(Pro); L-Tyrosyl-tRNA(Tyr); L-Aspartyl-tRNA(Asp); L-Glutamyl-tRNA(Glu); L-Histidyl-tRNA(His); L-Threonyl-tRNA(Thr); L-Cysteinyl-tRNA(Cys); L-Isoleucyl-tRNA(Ile); N-Formylmethionyl-tRNA; L-Asparaginyl-tRNA(Asn); L-Phenylalanyl-tRNA(Phe); L-Tryptophanyl-tRNA(Trp); L-Glutamyl-tRNA(Gln); L-Aspartyl-tRNA(Asn); L-Seryl-tRNA(Sec); L-Selenocysteinyl-tRNA(Sec); L-Pyrrolysine; O-Phosphoseryl-tRNA(Sec); O-Phosphoseryl-tRNA(Cys); L-Pyrrolysyl-tRNA(Pyl)

This pathway is Aminoacyl-tRNA biosynthesis - Pyrococcus furiosus DSM 3638.
KEGG pathway pfu00970
Class: Genetic Information Processing > Translation

[Related pathways]
Alanine, aspartate and glutamate metabolism; Glycine, serine and threonine metabolism; Cysteine and methionine metabolism; Valine, leucine and isoleucine biosynthesis; Lysine biosynthesis; Arginine and proline metabolism; Histidine metabolism; Tryptophan metabolism; Phenylalanine, tyrosine and tryptophan biosynthesis
